Organism: Candidatus Midichloria mitochondrii IricVA, genome GCF_000219355.1 (Alphaproteobacteria); 6 of 8 orthologous groups of one pathway present.

- PlsC, 1-acyl-sn-glycerol-3-phosphate acyltransferase (COG0204; EC 2.3.1.51): MIDI_RS03955 (WP_160162260.1, 185 aa)
  a 1-acyl-sn-glycero-3-phosphate + an acyl-CoA = a 1,2-diacyl-sn-glycero-3-phosphate + CoA
- CdsA, CDP-diglyceride synthetase (COG0575; EC 2.7.7.41): MIDI_RS09790 (WP_083809628.1, 79 aa)
  a 1,2-diacyl-sn-glycero-3-phosphate + CTP + H(+) = a CDP-1,2-diacyl-sn-glycerol + diphosphate
- Cls, Phosphatidylserine/phosphatidylglycerophosphate/cardiolipin synthase (COG1502; EC 2.7.8.8): MIDI_RS02995 (WP_013951108.1, 205 aa)
  a CDP-1,2-diacyl-sn-glycerol + L-serine = a 1,2-diacyl-sn-glycero-3-phospho-L-serine + CMP + H(+)
- Psd, Phosphatidylserine decarboxylase (COG0688; EC 4.1.1.65): MIDI_RS01915 (WP_013950904.1, 233 aa)
  a 1,2-diacyl-sn-glycero-3-phospho-L-serine + H(+) = a 1,2-diacyl-sn-glycero-3-phosphoethanolamine + CO2
- PgsA, Phosphatidylglycerophosphate synthase (COG0558; EC 2.7.8.5): MIDI_RS01350 (WP_013950804.1, 180 aa)
  a CDP-1,2-diacyl-sn-glycerol + sn-glycerol 3-phosphate = a 1,2-diacyl-sn-glycero-3-phospho-(1'-sn-glycero-3'-phosphate) + CMP + H(+)
- PgpA, Phosphatidylglycerophosphatase A (COG1267; EC 3.1.3.27): MIDI_RS02585 (WP_013951035.1, 204 aa)
  a 1,2-diacyl-sn-glycero-3-phospho-(1'-sn-glycero-3'-phosphate) + H2O = a 1,2-diacyl-sn-glycero-3-phospho-(1'-sn-glycerol) + phosphate
Not found in this genome: PlsB (COG2937), PgpB (COG0671)

Pathway or system: Phospholipid biosynthesis.
